# Amino sugar and nucleotide sugar metabolism - Acidianus hospitalis
KEGG pathway aho00520
Organism: Acidianus hospitalis (Prokaryotes > Archaea > Thermoproteota > Acidianus)
The steps and any description are KEGG's general ones. This genome's genes are matched to them by orthology.
Class: Metabolism > Glycan biosynthesis and metabolism

UDP-GalNAc biosynthesis, Fru-6P => UDP-GalNAc (module M01002, complete in this genome)
Step 1: D-Fructose 6-phosphate => D-Glucosamine 6-phosphate. L-Glutamine + D-Fructose 6-phosphate <=> L-Glutamate + D-Glucosamine 6-phosphate (R00768, EC 2.6.1.16). Catalysed by glutamine---fructose-6-phosphate transaminase (isomerizing): Ahos_1459, Ahos_0330.
Step 2: D-Glucosamine 6-phosphate <=> D-Galactosamine 6-phosphate (R12220, EC 5.1.3.42). Catalysed by D-glucosamine-6-phosphate 4-epimerase: Ahos_0490.
Step 3: D-Galactosamine 6-phosphate <=> alpha-D-Galactosamine 1-phosphate (R12221, EC 5.4.2.13). Catalysed by phosphogalactosamine/phosphoglucosamine mutase: Ahos_0595.
Step 4: alpha-D-Galactosamine 1-phosphate => N-Acetyl-alpha-D-galactosamine 1-phosphate. Acetyl-CoA + alpha-D-Galactosamine 1-phosphate <=> CoA + N-Acetyl-alpha-D-galactosamine 1-phosphate (R12242, EC 2.3.1.276). Catalysed by UDP-N-acetylglucosamine diphosphorylase / glucose-1-phosphate thymidylyltransferase / UDP-N-acetylgalactosamine diphosphorylase / glucosamine-1-phosphate N-acetyltransferase / galactosamine-1-phosphate N-acetyltransferase: Ahos_0822.
Step 5: N-Acetyl-alpha-D-galactosamine 1-phosphate <=> UDP-N-acetyl-D-galactosamine. UTP + N-Acetyl-alpha-D-galactosamine 1-phosphate <=> Diphosphate + UDP-N-acetyl-D-galactosamine (R10183, EC 2.7.7.83). Catalysed by UDP-N-acetylglucosamine diphosphorylase / glucose-1-phosphate thymidylyltransferase / UDP-N-acetylgalactosamine diphosphorylase / glucosamine-1-phosphate N-acetyltransferase / galactosamine-1-phosphate N-acetyltransferase: Ahos_0822.

UDP-GlcNAc biosynthesis, prokaryotes, Fru-6P => UDP-GlcNAc (module M00909, complete in this genome)
Step 1: D-Fructose 6-phosphate => D-Glucosamine 6-phosphate. Reaction R00768 (Ahos_1459, Ahos_0330), as in step 1 of module M01002.
Step 2: D-Glucosamine 6-phosphate <=> alpha-D-Glucosamine 1-phosphate. alpha-D-Glucosamine 1-phosphate <=> D-Glucosamine 6-phosphate (R02060, EC 5.4.2.10). Catalysed by phosphogalactosamine/phosphoglucosamine mutase: Ahos_0595.
Step 3: alpha-D-Glucosamine 1-phosphate => N-Acetyl-alpha-D-glucosamine 1-phosphate. Acetyl-CoA + alpha-D-Glucosamine 1-phosphate <=> CoA + N-Acetyl-alpha-D-glucosamine 1-phosphate (R05332, EC 2.3.1.157). Catalysed by UDP-N-acetylglucosamine diphosphorylase / glucose-1-phosphate thymidylyltransferase / UDP-N-acetylgalactosamine diphosphorylase / glucosamine-1-phosphate N-acetyltransferase / galactosamine-1-phosphate N-acetyltransferase: Ahos_0822.
Step 4: N-Acetyl-alpha-D-glucosamine 1-phosphate => UDP-N-acetyl-alpha-D-glucosamine. UTP + N-Acetyl-alpha-D-glucosamine 1-phosphate <=> Diphosphate + UDP-N-acetyl-alpha-D-glucosamine (R00416, EC 2.7.7.23). Catalysed by UDP-N-acetylglucosamine diphosphorylase / glucose-1-phosphate thymidylyltransferase / UDP-N-acetylgalactosamine diphosphorylase / glucosamine-1-phosphate N-acetyltransferase / galactosamine-1-phosphate N-acetyltransferase: Ahos_0822.

GDP-Man biosynthesis, Fru-6P => GDP-Man (module M01000, complete in this genome)
Step 1: D-Fructose 6-phosphate <=> D-Mannose 6-phosphate. D-Mannose 6-phosphate <=> D-Fructose 6-phosphate (R00772, EC 5.3.1.8). Catalysed by glucose/mannose-6-phosphate isomerase: Ahos_0490.
Step 2: D-Mannose 6-phosphate <=> D-Mannose 1-phosphate (R01818, EC 5.4.2.8). Catalysed by phosphomannomutase / phosphoglucomutase: Ahos_0595.
Step 3: D-Mannose 1-phosphate <=> GDP-mannose. GTP + D-Mannose 1-phosphate <=> Diphosphate + GDP-mannose (R00885, EC 2.7.7.13). Catalysed by mannose-1-phosphate guanylyltransferase: Ahos_1202.

Further reactions
- alpha-D-Glucose 6-phosphate <=> D-Glucose 1-phosphate. D-Glucose 1-phosphate <=> alpha-D-Glucose 6-phosphate (R00959, EC 5.4.2.2). Catalysed by phosphomannomutase / phosphoglucomutase: Ahos_0595.
- UDP-glucose <=> UDP-alpha-D-galactose (R00291, EC 5.1.3.2). Catalysed by UDP-glucose 4-epimerase: Ahos_2069.
- N-Acetyl-D-glucosamine 6-phosphate => D-Glucosamine 6-phosphate. N-Acetyl-D-glucosamine 6-phosphate + H2O <=> D-Glucosamine 6-phosphate + Acetate (R02059, EC 3.5.1.25). Catalysed by N-acetylglucosamine-6-phosphate deacetylase: Ahos_0331.
- alpha-D-Glucose 6-phosphate <=> beta-D-Fructose 6-phosphate (R02740, EC 5.3.1.9). Catalysed by glucose/mannose-6-phosphate isomerase: Ahos_0490.
- alpha-D-Glucose 6-phosphate <=> D-Fructose 6-phosphate (R13199, EC 5.3.1.9). Catalysed by glucose/mannose-6-phosphate isomerase: Ahos_0490.
- D-Glucose 1-phosphate => dTDP-glucose. dTTP + D-Glucose 1-phosphate <=> Diphosphate + dTDP-glucose (R02328, EC 2.7.7.24). Catalysed by UDP-N-acetylglucosamine diphosphorylase / glucose-1-phosphate thymidylyltransferase / UDP-N-acetylgalactosamine diphosphorylase / glucosamine-1-phosphate N-acetyltransferase / galactosamine-1-phosphate N-acetyltransferase: Ahos_0822.
- UDP-glucose => UDP-6-sulfoquinovose. UDP-glucose + Sulfite <=> UDP-6-sulfoquinovose + H2O (R05775, EC 3.13.1.1). Catalysed by UDP-sulfoquinovose synthase: Ahos_1078.

Other genes on the map
- Ahos_0936: hypothetical protein [K00523; EC 1.17.1.1]

Modules complete in this genome
- UDP-GlcNAc biosynthesis, prokaryotes, Fru-6P => UDP-GlcNAc (M00909)
- UDP-GalNAc biosynthesis, Fru-6P => UDP-GalNAc (M01002)
- GDP-Man biosynthesis, Fru-6P => GDP-Man (M01000)
